A KEGG organism pathway
Organism: Thermococcus aggregans (Prokaryotes > Archaea > Methanobacteriota > Thermococcus)
Genes are placed on KEGG's reference pathway by orthology. The organism may not use every step.
Only part of this genome's gene assignments is listed here.

## Reactions
* dTDP-glucose => dTDP-4-oxo-6-deoxy-D-glucose. dTDP-glucose <=> dTDP-4-oxo-6-deoxy-D-glucose + H2O (R06513, EC 4.2.1.46). Catalysed by dTDP-glucose 4,6-dehydratase: rfbB (NF865_02100).

The pathway described above: Acarbose and validamycin biosynthesis - Thermococcus aggregans
KEGG pathway tagg00525
Class: Metabolism > Biosynthesis of other secondary metabolites
